Organism: Mesobaculum littorinae. Proteins placed by automatic annotation (unreviewed entries).

Other members. Genes: efp (EKE94_02515, A0A438AL64)

Pathway: polypeptide chain elongation (protein biosynthesis) in Mesobaculum littorinae.
